Isoleucine, leucine, valine biosynthesis in Azotobacter vinelandii DJ ATCC BAA-1303

Genome GCF_000021045.1 (Gammaproteobacteria); 11 of 11 orthologous groups present.

- IlvA, Threonine deaminase (COG1171; EC 4.3.1.19): AVIN_RS22080 (WP_012703292.1, 504 aa)
- IlvB, Acetolactate synthase large subunit (COG0028; EC 2.2.1.6): AVIN_RS03920 (WP_012699518.1, 598 aa), AVIN_RS19370 (WP_012702743.1, 574 aa)
- IlvH, Acetolactate synthase small subunit (COG0440; EC 2.2.1.6): AVIN_RS19365 (WP_012702742.1, 163 aa)
- IlvC, Ketol-acid reductoisomerase (COG0059; EC 1.1.1.86): AVIN_RS19360 (WP_012702741.1, 338 aa)
- IlvD, Dihydroxyacid dehydratase (COG0129; EC 4.2.1.9): AVIN_RS01600 (WP_012699019.1, 612 aa), AVIN_RS07180 (WP_012700199.1, 608 aa), AVIN_RS12460 (WP_012701292.1, 608 aa), AVIN_RS22520 (WP_012703384.1, 578 aa)
- LeuA, Isopropylmalate synthase (COG0119; EC 2.3.3.13): AVIN_RS00810 (WP_012698855.1, 384 aa), AVIN_RS04025 (WP_012699540.1, 349 aa), AVIN_RS06920 (WP_012700144.1, 339 aa), AVIN_RS11895 (WP_012701168.1, 312 aa), AVIN_RS13975 (WP_012701608.1, 350 aa), AVIN_RS18280 (WP_012702523.1, 557 aa), AVIN_RS19160 (WP_012702707.1, 340 aa), AVIN_RS19310 (WP_012702736.1, 516 aa), AVIN_RS22635 (WP_012703408.1, 300 aa)
- LeuC, 3-isopropylmalate dehydratase large subunit (COG0065; EC 4.2.1.33): AVIN_RS04455 (WP_012699636.1, 473 aa), AVIN_RS15570 (WP_012701957.1, 474 aa)
- LeuD, 3-isopropylmalate dehydratase small subunit (COG0066; EC 4.2.1.33): AVIN_RS04450 (WP_012699635.1, 202 aa), AVIN_RS15565 (WP_012701956.1, 215 aa)
- IlvE, Branched-chain amino acid aminotransferase (COG0115; EC 2.6.1.42): AVIN_RS06835 (WP_012700127.1, 271 aa), AVIN_RS20465 (WP_012702972.1, 307 aa)
- AspB, Alanine aminotransferase (COG0436; EC 2.6.1.2): AVIN_RS07045 (WP_012700173.1, 403 aa), AVIN_RS09825 (WP_012700744.1, 405 aa), AVIN_RS10695 (WP_175555922.1, 413 aa), AVIN_RS17785 (WP_012702417.1, 398 aa), AVIN_RS18310 (WP_012702530.1, 382 aa), AVIN_RS19425 (WP_012702754.1, 391 aa)
- TyrB, Aromatic amino acid transferase (COG1448; EC 2.6.1.57): AVIN_RS09225 (WP_012700624.1, 398 aa)
